UDP-alpha-D-xylose biosynthesis in Oreochromis aureus

Class: Nucleotide-sugar biosynthesis. Proteins placed by automatic annotation (unreviewed entries).

Sub-pathway: UDP-alpha-D-xylose from UDP-alpha-D-glucuronate
Step 1 of 1: UDP-glucuronate decarboxylase (EC 4.1.1.35). Genes: UXS1 (A0A668T3E6)
  UDP-alpha-D-glucuronate + H(+) = UDP-alpha-D-xylose + CO2 [RHEA:23916]
